Fatty Acid Degradation in Pseudomonas rhizosphaerae DSM 16299
Subsystem of EMBL GEMs Pseudomonas rhizosphaerae DSM 16299, a genome-scale metabolic model of Pseudomonas rhizosphaerae DSM 16299. It holds 3 reactions and 3 genes.
The model file names no subsystems; reactions are grouped by the subsystem or pathway that their identifiers have in BiGG, VMH, KEGG or MetaCyc, so a group may be only a fragment of its pathway.

1. Acyl-CoA dehydrogenase (butanoyl-CoA), EC 1.3.99.2
   Crotonoyl-CoA + H+ + NADH -> Butanoyl-CoA + NAD+  (cytosol)
   Genes: WP_043187237.1 or WP_043187796.1

2. Acyl-CoA dehydrogenase (hexanoyl-CoA), EC 1.3.1.44
   H+ + Trans-Hex-2-enoyl-CoA + NADH -> Hexanoyl-CoA (n-C6:0CoA) + NAD+  (cytosol)
   Genes: WP_043187237.1 or WP_043187796.1

3. Fatty acid  CoA ligase  tetradecanoate
   ATP + CoA + Tetradecanoate (n-C14:0) -> AMP + Diphosphate + Tetradecanoyl-CoA (n-C14:0CoA)  (cytosol)
   Genes: WP_043193491.1

Genes: WP_043187237.1, WP_043187796.1, WP_043193491.1